Heme O biosynthesis in Falsibacillus pallidus

Class: Porphyrin-containing compound metabolism. Proteins placed by automatic annotation (unreviewed entries).

Sub-pathway: heme O from protoheme
Step 1 of 1: heme o synthase (EC 2.5.1.141). Genes: ctaB (DFR59_101251, A0A370GV86)
  heme b + (2E,6E)-farnesyl diphosphate + H2O = Fe(II)-heme o + diphosphate [RHEA:28070]
